Iron uptake and transport in root vascular system

Organism: Lolium perenne
Source: Plant Reactome R-LPR-9025727; GO: iron ion transport (GO:0006826)

Inferred computationally, by protein orthology, from the curated rice pathway; names of forms and residue numbers follow that pathway's proteins.

Parent pathway: Response to iron deficiency

Steps (the source gives no order; links and order are inferred where one step's product is used by another), forming a cycle whose starting point here is arbitrary:

Step 1. Fe(III)-DMA influx through YSL15 membrane transporter
Equation: Fe(III)-DMA [extracellular region] -> Fe(III)-DMA [cytosol]
Where:
  Fe(III)-DMA = complex of 2'-deoxymugineic acid, Fe3+
Leads to: step 2

Step 2. Export of Fe(III)-DMA from xylem cell to extracellular space
Equation: Fe(III)-DMA [cytosol] -> Fe(III)-DMA [extracellular region]
Leads to: step 1, step 3, step 4

Step 3. Fe(III)-DMA influx through YSL16 membrane transporter
Equation: Fe(III)-DMA [extracellular region] -> Fe(III)-DMA [cytosol]
Enzyme or catalyst: KYUSg_chr2.44814 [plasma membrane], iron chelate transmembrane transporter activity
Leads to: step 2

Step 4. Import of Fe(III)-DMA from extracellular space to phloem cell
Equation: Fe(III)-DMA [extracellular region] -> Fe(III)-DMA [cytosol]
Leads to: step 2

Step 5. Fe(II) influx through IRT1 membrane transporter
Equation: Fe2+ [extracellular region] -> Fe2+ [cytosol]

Step 6. Fe(II) influx through IRT2 membrane transporter
Equation: Fe2+ [extracellular region] -> Fe2+ [cytosol]
Enzyme or catalyst: Homologues of IRT1 [plasma membrane], zinc ion transmembrane transporter activity
Where:
  Homologues of IRT1 = any of LOC127317273, LOC127348549

Step 7. Fe(II) influx through NRAMP1 membrane transporter
Equation: Fe2+ [extracellular region] -> Fe2+ [cytosol]
Enzyme or catalyst: KYUSg_contig_1253.372 [plasma membrane], iron ion transmembrane transporter activity

Step 8. Export of Fe(II) from xylem cell to extracellular space
Equation: Fe2+ [cytosol] -> Fe2+ [extracellular region]

Step 9. Import of Fe(II) from extracellular space to phloem cell
Equation: Fe2+ [extracellular region] -> Fe2+ [cytosol]
Enzyme or catalyst: Homologues of IRT1 [plasma membrane], zinc ion transmembrane transporter activity

Members (4): KYUSg_chr2.44814, KYUSg_contig_1253.372, LOC127317273, LOC127348549